Organism: Amblyomma cajennense. Proteins placed by automatic annotation (unreviewed entries).

Other members. Genes: A0A023FIU8

Pathway: glycogen metabolism (glycan biosynthesis) in Amblyomma cajennense.
